One subsystem of EMBL GEMs Robiginitalea biformata HTCC2501, a genome-scale metabolic model of Robiginitalea biformata HTCC2501: 29 reactions and 16 genes.
The model file names no subsystems; reactions are grouped by the subsystem or pathway that their identifiers have in BiGG, VMH, KEGG or MetaCyc, so a group may be only a fragment of its pathway.

1. D-alanine-D-alanine dipeptidase, EC 3.4.13.22
   D-Alanyl-D-alanine + H2O => 2 D-Alanine  (cytosol)
   Genes: WP_083760740.1

2. L-alanyl-gamma-glutamate epimerase, EC 5.1.1.20
   L-alanine-D-glutamate <=> L-alanine-L-glutamate  (cytosol)
   Genes: WP_015755351.1

3. L-alanyl-gamma-L-glutamate peptidase, EC 3.4.13.18
   L-alanine-L-glutamate + H2O => L-Alanine + L-Glutamate  (cytosol)
   Genes: WP_015755541.1

4. Murein D,D-endopeptidase (murein4px4px4p) (periplasm)
   H2O + Three disacharide linked murein units (tetrapeptide crosslinked tetrapeptide (A2pm->D-ala) & tetrapeptide corsslinked tetrapeptide (A2pm->D-ala)) (middle of chain) => Three disacharide linked murein units (tetrapeptide crosslinked tetrapeptide (A2pm->D-ala), one uncrosslinked tetrapaptide) (middle of chain)  (periplasm)

5. Murein lytic transglycosylase (murein4px4p4p) (periplasm)
   Three disacharide linked murein units (tetrapeptide crosslinked tetrapeptide (A2pm->D-ala), one uncrosslinked tetrapaptide) (middle of chain) => N-Acetyl-D-glucosamine(anhydrous)N-Acetylmuramyl-tetrapeptide + Two disacharide linked murein units, tetrapeptide corsslinked tetrapeptide (A2pm->D-ala) (middle of chain)  (periplasm)
   Genes: WP_015753342.1 or WP_015753428.1

6. N-Acetyl-D-glucosamine(anhydrous)N-Acetylmuramyl-tetrapeptide amidase (periplasm)
   N-Acetyl-D-glucosamine(anhydrous)N-Acetylmuramyl-tetrapeptide + H2O => L-alanine-D-glutamate-meso-2,6-diaminoheptanedioate-D-alanine + N-Acetyl-D-glucosamine(anhydrous)N-Acetylmuramic acid  (periplasm)
   Genes: WP_015754615.1 or WP_049764838.1

7. Tetrapeptide (LalaDgluMdapDala) transport via ABC system (periplasm)
   ATP [cytosol] + H2O [cytosol] + L-alanine-D-glutamate-meso-2,6-diaminoheptanedioate-D-alanine [periplasm] => L-alanine-D-glutamate-meso-2,6-diaminoheptanedioate-D-alanine [cytosol] + ADP [cytosol] + H+ [cytosol] + Phosphate [cytosol]

8. Tetrapeptide L,D-carboxypeptidase
   L-alanine-D-glutamate-meso-2,6-diaminoheptanedioate-D-alanine + H2O => L-alanine-D-glutamate-meso-2,6-diaminoheptanedioate + D-Alanine  (cytosol)

9. UDP-N-acetylmuramate:L-alanyl-gamma-D-glutamyl-meso-diaminopimelate ligase
   L-alanine-D-glutamate-meso-2,6-diaminoheptanedioate + ATP + UDP-N-acetylmuramate => ADP + H+ + Phosphate + UDP-N-acetylmuramoyl-L-alanyl-D-gamma-glutamyl-meso-2,6-diaminopimelate  (cytosol)

10. GlcNAc-anhMurNAc transport in via proton symport (periplasm)
   N-Acetyl-D-glucosamine(anhydrous)N-Acetylmuramic acid [periplasm] + H+ [periplasm] => N-Acetyl-D-glucosamine(anhydrous)N-Acetylmuramic acid [cytosol] + H+ [cytosol]

11. N-Acetyl-D-glucosamine(anhydrous)N-Acetylmuramyl beta -1,4-N-acetylglucosaminidase
   N-Acetyl-D-glucosamine(anhydrous)N-Acetylmuramic acid + H2O => N-Acetyl-D-glucosamine + 1,6-anhydrous-N-Acetylmuramate  (cytosol)
   Genes: WP_015754620.1

12. N-acetylglucosamine kinase, EC 2.7.1.59
   N-Acetyl-D-glucosamine + ATP => N-Acetyl-D-glucosamine 6-phosphate + ADP + H+  (cytosol)

13. 1,6-anhydrous-N-Acetylmuramate kinase
   1,6-anhydrous-N-Acetylmuramate + ATP + H2O => N-acetylmuramate 6-phosphate + ADP + H+  (cytosol)
   Genes: WP_049764871.1

14. GlcNAc-anhMurNAc tetrapeptide transport in via proton symport (periplasm)
   N-Acetyl-D-glucosamine(anhydrous)N-Acetylmuramyl-tetrapeptide [periplasm] + H+ [periplasm] => N-Acetyl-D-glucosamine(anhydrous)N-Acetylmuramyl-tetrapeptide [cytosol] + H+ [cytosol]

15. N-Acetyl-D-glucosamine(anhydrous)N-Acetylmuramyl-tetrapeptide amidase
   N-Acetyl-D-glucosamine(anhydrous)N-Acetylmuramyl-tetrapeptide + H2O => L-alanine-D-glutamate-meso-2,6-diaminoheptanedioate-D-alanine + N-Acetyl-D-glucosamine(anhydrous)N-Acetylmuramic acid  (cytosol)
   Genes: WP_041327214.1 or WP_049764838.1

16. N-Acetyl-D-glucosamine(anhydrous)N-Acetylmuramyl-tetrapeptide beta -1,4-N-acetylglucosaminidase
   N-Acetyl-D-glucosamine(anhydrous)N-Acetylmuramyl-tetrapeptide + H2O => N-Acetyl-D-glucosamine + 1,6-anhydrous-N-Acetylmuramyl-tetrapeptide  (cytosol)
   Genes: WP_015754620.1

17. Anhydrous-N-Acetylmuramyl-tetrapeptide amidase
   1,6-anhydrous-N-Acetylmuramyl-tetrapeptide + H2O => L-alanine-D-glutamate-meso-2,6-diaminoheptanedioate-D-alanine + 1,6-anhydrous-N-Acetylmuramate  (cytosol)
   Genes: WP_041327214.1 or WP_049764838.1

18. Murein D,D-endopeptidase (murein4px4p) (periplasm)
   H2O + Two disacharide linked murein units, tetrapeptide corsslinked tetrapeptide (A2pm->D-ala) (middle of chain) => Two linked disacharide tetrapeptide murein units (uncrosslinked, middle of chain)  (periplasm)

19. Murein lytic transglycosylase (murein4p4p) (periplasm)
   Two linked disacharide tetrapeptide murein units (uncrosslinked, middle of chain) => 2 N-Acetyl-D-glucosamine(anhydrous)N-Acetylmuramyl-tetrapeptide  (periplasm)
   Genes: WP_015753342.1 or WP_015753428.1

20. Murein L,D-endopeptidase (murein3px3p) (periplasm)
   H2O + Two disacharide linked murein units, tripeptide crosslinked tripeptide (A2pm->A2pm) (middle of chain) => Two linked disacharide tripeptide murein units (uncrosslinked, middle of chain)  (periplasm)
   Genes: WP_012813598.1 or WP_015753336.1 or WP_015753606.1 or WP_015753825.1 or WP_015754507.1 or WP_015755091.1

21. Murein lytic transglycosylase (murein3p3p) (periplasm)
   Two linked disacharide tripeptide murein units (uncrosslinked, middle of chain) => 2 N-Acetyl-D-glucosamine(anhydrous)N-Acetylmuramyl-tripeptide  (periplasm)
   Genes: WP_015753342.1 or WP_015753428.1

22. N-Acetyl-D-glucosamine(anhydrous)N-Acetylmuramyl-tripeptide amidase (periplasm)
   N-Acetyl-D-glucosamine(anhydrous)N-Acetylmuramyl-tripeptide + H2O => L-alanine-D-glutamate-meso-2,6-diaminoheptanedioate + N-Acetyl-D-glucosamine(anhydrous)N-Acetylmuramic acid  (periplasm)
   Genes: WP_015754615.1 or WP_049764838.1

23. Tripeptide (LalaDgluMdap) transport via ABC system (periplasm)
   ATP [cytosol] + H2O [cytosol] + L-alanine-D-glutamate-meso-2,6-diaminoheptanedioate [periplasm] => L-alanine-D-glutamate-meso-2,6-diaminoheptanedioate [cytosol] + ADP [cytosol] + H+ [cytosol] + Phosphate [cytosol]

24. GlcNAc-anhMurNAc tripeptide transport in via proton symport (periplasm)
   N-Acetyl-D-glucosamine(anhydrous)N-Acetylmuramyl-tripeptide [periplasm] + H+ [periplasm] => N-Acetyl-D-glucosamine(anhydrous)N-Acetylmuramyl-tripeptide [cytosol] + H+ [cytosol]

25. N-Acetyl-D-glucosamine(anhydrous)N-Acetylmuramyl-tripeptide amidase
   N-Acetyl-D-glucosamine(anhydrous)N-Acetylmuramyl-tripeptide + H2O => L-alanine-D-glutamate-meso-2,6-diaminoheptanedioate + N-Acetyl-D-glucosamine(anhydrous)N-Acetylmuramic acid  (cytosol)
   Genes: WP_041327214.1 or WP_049764838.1

26. N-Acetyl-D-glucosamine(anhydrous)N-Acetylmuramyl-tripeptide beta -1,4-N-acetylglucosaminidase
   N-Acetyl-D-glucosamine(anhydrous)N-Acetylmuramyl-tripeptide + H2O => N-Acetyl-D-glucosamine + 1,6-anhydrous-N-Acetylmuramyl-tripeptide  (cytosol)
   Genes: WP_015754620.1

27. Anhydrous-N-Acetylmuramyl-tripeptide amidase
   1,6-anhydrous-N-Acetylmuramyl-tripeptide + H2O => L-alanine-D-glutamate-meso-2,6-diaminoheptanedioate + 1,6-anhydrous-N-Acetylmuramate  (cytosol)
   Genes: WP_041327214.1 or WP_049764838.1

28. Murein L,D-endopeptidase (murein5px3p) (periplasm)
   H2O + Two disacharide linked murein units, pentapeptide corsslinked tripeptide (A2pm->A2pm) (middle of chain) => Two linked disacharide pentapeptide and tripeptide murein units (uncrosslinked, middle of chain)  (periplasm)
   Genes: WP_012813598.1 or WP_015753336.1 or WP_015753606.1 or WP_015753825.1 or WP_015754507.1 or WP_015755091.1

29. Murein lytic transglycosylase (murein4p3p) (periplasm)
   Two linked disacharide tetrapeptide and tripeptide murein units (uncrosslinked, middle of chain) => N-Acetyl-D-glucosamine(anhydrous)N-Acetylmuramyl-tripeptide + N-Acetyl-D-glucosamine(anhydrous)N-Acetylmuramyl-tetrapeptide  (periplasm)
   Genes: WP_015753342.1 or WP_015753428.1

Genes: WP_041327214.1, WP_049764838.1, WP_015754615.1, WP_015754620.1, WP_083760740.1, WP_015755351.1, WP_049764871.1, WP_015755541.1, WP_012813598.1, WP_015753336.1, WP_015753606.1, WP_015753825.1, WP_015754507.1, WP_015755091.1, WP_015753342.1, WP_015753428.1

Subsystem: Murein Recycling